A KEGG organism pathway
Organism: Yersinia mollaretii (Prokaryotes > Bacteria > Enterobacteria > Yersinia)
The steps and any description are KEGG's general ones. This genome's genes are matched to them by orthology.

Interactions and regulation (reference wiring, genes placed by orthology)
* qseC activates qseB, kdpE and glrR by phosphorylation.
* glrR indirectly represses expression of HRD69_13405 [fusK] and HRD69_13410 [fusR].
* qseB induces expression of flhD and flhC.
* qseB represses expression of HRD69_13405 [fusK] and HRD69_13410 [fusR].
* HRD69_20080 [glrK] activates glrR by phosphorylation.
* luxS is linked to R-THMF (relation type not given).
* R-THMF is linked to lsrR (relation type not given).
* lsrR represses expression of lsrA, lsrB, lsrC, lsrD, lsrF, lsrG, lsrK and lsrR.
* HRD69_13405 [fusK] activates HRD69_13410 [fusR] by phosphorylation.
* HRD69_02710 [expI]/HRD69_17490 [expI] is linked to HRD69_02715 [expR]/HRD69_07490 [expR]/HRD69_17495 [expR] via N-(3-Oxohexanoyl)-L-homoserine lactone/N-(3-Oxooctanoyl)homoserine lactone.
* HRD69_02715 [expR]/HRD69_07490 [expR]/HRD69_17495 [expR] induces expression of HRD69_02710 [expI]/HRD69_17490 [expI], HRD69_02715 [expR]/HRD69_07490 [expR]/HRD69_17495 [expR] and HRD69_05020 [pel].
* HRD69_02715 [expR]/HRD69_07490 [expR]/HRD69_17495 [expR] represses expression of HRD69_02715 [expR]/HRD69_07490 [expR]/HRD69_17495 [expR].
* HRD69_05125 [rpfF] is linked to pdeR via cis-2-Dodecenoic acid.
* pdeR acts indirectly on HRD69_12095 [bapA].
* crp induces expression of zur.

Genes
* luxS (HRD69_10020): S-ribosylhomocysteine lyase [K07173; EC 4.4.1.21]
* hfq (HRD69_07755): RNA chaperone Hfq [K03666]
* HRD69_15180: anthranilate synthase component 1 [K01657; EC 4.1.3.27]
* HRD69_10075: 3-deoxy-7-phosphoheptulonate synthase [K01626; EC 2.5.1.54]
* aroG (HRD69_11710): 3-deoxy-7-phosphoheptulonate synthase AroG [K01626; EC 2.5.1.54]
* HRD69_16360: 3-deoxy-7-phosphoheptulonate synthase [K01626; EC 2.5.1.54]
* qseC (HRD69_14860): two-component system sensor histidine kinase QseC [K07645; EC 2.7.13.3]
* qseB (HRD69_14865): two-component system response regulator QseB [K07666]
* HRD69_20080: HAMP domain-containing histidine kinase [K07711; EC 2.7.13.3]
* glrR (HRD69_20070): two-component system response regulator GlrR [K07715]
* flhD (HRD69_02165): flagellar transcriptional regulator FlhD [K02403]
* flhD (HRD69_13555): flagellar transcriptional regulator FlhD [K02403]
* flhC (HRD69_02160): flagellar transcriptional regulator FlhC [K02402]
* flhC (HRD69_13560): flagellar transcriptional regulator FlhC [K02402]
* kdpE (HRD69_11480): two-component system response regulator KdpE [K07667]
* HRD69_13405: MASE1 domain-containing protein [K20263; EC 2.7.13.3]
* HRD69_13410: response regulator transcription factor [K20264]
* HRD69_15790: glutamate decarboxylase [K01580; EC 4.1.1.15]
* HRD69_15795: amino acid permease [K20265]
* lsrB (HRD69_08375): autoinducer 2 ABC transporter substrate-binding protein LsrB [K10555]
* lsrC (HRD69_08385): autoinducer 2 ABC transporter permease LsrC [K10556]
* lsrD (HRD69_08380): autoinducer 2 ABC transporter permease LsrD [K10557]
* lsrA (HRD69_08390): autoinducer 2 ABC transporter ATP-binding protein LsrA [K10558]
* lsrK (HRD69_08400): autoinducer-2 kinase [K11216; EC 2.7.1.189]
* lsrR (HRD69_08395): transcriptional regulator LsrR [K11531]
* lsrF (HRD69_08370): 3-hydroxy-5-phosphonooxypentane-2,4-dione thiolase [K08321; EC 2.3.1.245]
* lsrG (HRD69_08365): (4S)-4-hydroxy-5-phosphonooxypentane-2,3-dione isomerase [K11530; EC 5.3.1.32]
* HRD69_11975: protein RhiA [K20268]
* HRD69_04035: branched-chain amino acid ABC transporter substrate-binding protein [K01999]
* livH (HRD69_04030): high-affinity branched-chain amino acid ABC transporter permease LivH [K01997]
* HRD69_04025: high-affinity branched-chain amino acid ABC transporter permease LivM [K01998]
* livG (HRD69_04020): high-affinity branched-chain amino acid ABC transporter ATP-binding protein LivG [K01995]
* livF (HRD69_04015): high-affinity branched-chain amino acid ABC transporter ATP-binding protein LivF [K01996]
* HRD69_02710: acyl-homoserine-lactone synthase [K22956; EC 2.3.1.184]
* HRD69_17490: acyl-homoserine-lactone synthase [K22956; EC 2.3.1.184]
* HRD69_02715: LuxR family transcriptional regulator [K19734]
* HRD69_07490: LuxR family transcriptional regulator [K19734]
* HRD69_17495: LuxR family transcriptional regulator [K19734]
* HRD69_05020: pectate lyase [K01728; EC 4.2.2.2]
* HRD69_05125: crotonase/enoyl-CoA hydratase family protein [K13816]
* pdeR (HRD69_05120): cyclic di-GMP phosphodiesterase [K14051; EC 3.1.4.52]
* HRD69_12095: Ig-like domain-containing protein [K20276]
* HRD69_09025: long-chain fatty acid--CoA ligase [K01897; EC 6.2.1.3]
* fadD (HRD69_16500): long-chain-fatty-acid--CoA ligase FadD [K01897; EC 6.2.1.3]
* crp (HRD69_06705): cAMP-activated global transcriptional regulator CRP [K10914]
* zur (HRD69_03470): zinc uptake transcriptional repressor Zur [K09823]
* ribA (HRD69_15290): GTP cyclohydrolase II [K01497; EC 3.5.4.25]
* ribD (HRD69_10510): bifunctional diaminohydroxyphosphoribosylaminopyrimidine deaminase/5-amino-6-(5-phosphoribosylamino)uracil reductase RibD [K11752; EC 3.5.4.26, 1.1.1.193]
* HRD69_09740: efflux transporter outer membrane subunit [K18139]
* HRD69_15055: oligopeptide ABC transporter substrate-binding protein OppA [K15580]
* oppA (HRD69_15060): oligopeptide ABC transporter substrate-binding protein OppA [K15580]
* HRD69_16015: oligopeptide ABC transporter substrate-binding protein OppA [K15580]
* oppB (HRD69_15065): oligopeptide ABC transporter permease OppB [K15581]
* oppC (HRD69_15070): oligopeptide ABC transporter permease OppC [K15582]
* HRD69_15075: ABC transporter ATP-binding protein [K15583]
* oppF (HRD69_15080): murein tripeptide/oligopeptide ABC transporter ATP binding protein OppF [K10823]
* HRD69_00050: ABC transporter substrate-binding protein [K02035]
* HRD69_08245: ABC transporter substrate-binding protein [K02035]
* HRD69_09795: ABC transporter substrate-binding protein [K02035]
* HRD69_00045: ABC transporter permease [K02033]
* HRD69_08240: ABC transporter permease [K02033]
* HRD69_09800: ABC transporter permease [K02033]
* HRD69_00040: ABC transporter permease [K02034]
* HRD69_08235: ABC transporter permease [K02034]
* HRD69_09805: ABC transporter permease [K02034]
* HRD69_00035: ATP-binding cassette domain-containing protein [K02031]
* HRD69_08230: ABC transporter ATP-binding protein [K02031]
* HRD69_09810: ABC transporter ATP-binding protein [K02031]
* HRD69_00030: ATP-binding cassette domain-containing protein [K02032]
* HRD69_08225: ABC transporter ATP-binding protein [K02032]
* HRD69_09815: ABC transporter ATP-binding protein [K02032]
* yidC (HRD69_05585): membrane protein insertase YidC [K03217]
* secE (HRD69_03735): preprotein translocase subunit SecE [K03073]
* secG (HRD69_08020): preprotein translocase subunit SecG [K03075]
* secY (HRD69_06955): preprotein translocase subunit SecY [K03076]
* yajC (HRD69_10490): preprotein translocase subunit YajC [K03210]
* secA (HRD69_09140): preprotein translocase subunit SecA [K03070; EC 7.4.2.8]
* ftsY (HRD69_04060): signal recognition particle-docking protein FtsY [K03110]
* secB (HRD69_04915): protein-export chaperone SecB [K03071]
* ffh (HRD69_10035): signal recognition particle protein [K03106; EC 3.6.5.4]

Compounds on the reference map, across all species
Oxygen; Orthophosphate; Sulfate; Succinate semialdehyde; 4-Aminobutanoate; L-Noradrenaline; L-Adrenaline; L-Fucose; N-Butyryl-L-homoserine lactone; N-(3-Oxooctanoyl)homoserine lactone; N-Heptanoylhomoserine lactone; N-(3-Hydroxy-7-cis-tetradecenoyl)homoserine lactone; 2-Heptyl-3-hydroxy-quinolone; AI-2; 3',5'-Cyclic diGMP; CAI-1; N-Acyl-L-homoserine lactone; cis-11-Methyl-2-dodecenoic acid; 2-Heptyl-4(1H)-quinolone; N-(4-Coumaroyl)-L-homoserine lactone; (4S)-4-Hydroxy-5-phosphooxypentane-2,3-dione; N-(3-Hydroxybutanoyl)-L-homoserine lactone; N-Hexanoyl-L-homoserine lactone; N-(3-Oxohexanoyl)-L-homoserine lactone; N-Octanoyl-L-homoserine lactone; N-3-Hydroxyoctanoyl-L-homoserine lactone; N-3-Oxo-dodecanoyl-L-homoserine lactone; cis-2-Dodecenoic acid; AIP-1; CSP; CSP; Blp; SHP2; SHP3; cCF10; iCF10; cAD1; iAD1; ComX pheromone; PhrA pentapeptide; PhrC pentapeptide; PhrE pentapeptide; PhrF pentapeptide; PhrG pentapeptide; PhrH pentapeptide; PhrK pentapeptide; NprX peptide; PapR peptide; AIP-2; AIP-3; AIP-4; AgrD peptide; AgrD1 peptide; GBAP; R-THMF

Name of this pathway: Quorum sensing - Yersinia mollaretii
KEGG pathway ymo02024
Class: Cellular Processes > Cellular community - prokaryotes

Quorum sensing (QS) is a regulatory system that allows bacteria to share information about cell density and adjust gene expression accordingly. All QS bacteria produce and release chemical signal molecules called autoinducers (AIs) that increase in concentration as a function of cell density. The most commonly studied AIs belong to one of the following three categories: acylated homoserine lactones, also referred to as AI-1, used by Gram-negative bacteria; peptide signals, used by Gram-positive bacteria; and AI-2, used by both Gram-negative and Gram-positive bacteria. QS can be divided into at least 4 steps: production of AIs by the bacterial cell; release of AIs, either actively or passively, into the surrounding environment; recognition of AIs by specific receptors; and leading to changes in gene regulation once they exceed a threshold concentration. The processes controlled by QS include virulence, competence, conjugation, antibiotic production, motility, sporulation, and biofilm formation.

Related pathways
* Flagellar assembly
